superpathway of L-asparagine biosynthesis

Organism: Shewanella oneidensis MR-1
Source: SONE211586Cyc 22.5 (computationally predicted pathway/genome database)

Identifier: PWY0-1325
Pathway class: L-asparagine Biosynthesis
Sub-pathways: L-asparagine biosynthesis II; L-asparagine biosynthesis I
Evidence: computational

Reaction steps:
[L-asparagine biosynthesis II]
1. L-aspartate + ammonium + ATP => H+ + L-asparagine + diphosphate + AMP (EC 6.3.1.1; ASNSYNA-RXN)
   enzyme: asparagine synthase glutamine-hydrolyzing WbpQ, encoded by wbpQ (SO_3175); located in inner membrane
   enzyme: asparagine synthase glutamine-hydrolyzing AsnB, encoded by asnB (SO_2767); located in cytosol
[L-asparagine biosynthesis I]
2. L-glutamine + L-aspartate + ATP + H2O => H+ + L-glutamate + L-asparagine + diphosphate + AMP (EC 6.3.5.4; ASNSYNB-RXN)
   enzyme: asparagine synthase glutamine-hydrolyzing WbpQ, encoded by wbpQ (SO_3175); located in inner membrane
   enzyme: asparagine synthase glutamine-hydrolyzing AsnB, encoded by asnB (SO_2767); located in cytosol

Genes (2): wbpQ, asnB
